Organism: Rattus norvegicus (translated from human by orthology)

Regulation collected from pathway and interaction resources:
- Foxp3 regulates transcription of [this gene product] [HTRIdb; PMID 20554955]
- Binding partners, no direction known: A6JIJ3 [HuRI, InnateDB, IntAct; PMID 25416956, 27107012, 32296183]; A6K6G2 [HINT, HuRI, IntAct; PMID 33961781, 31515488, 32296183]; Cul3 [HuRI, IntAct; PMID 31515488, 32296183]; [this gene product] [HuRI, IntAct; PMID 27107012, 32296183]; Kat5 [HuRI, IntAct; PMID 27107012, 32296183]; Mid1 [HINT, HuRI, IntAct; PMID 25910212, 31515488, 32296183]; Pbxip1 [HINT, HuRI, IntAct; PMID 33961781, 32296183]; Qrich1 [HuRI, IntAct; PMID 27107012, 32296183]

Target: Gmcl1
Identifier: A6IAZ0